UMP biosynthesis via de novo pathway in Oryctes borbonicus

Class: Pyrimidine metabolism. Proteins placed by automatic annotation (unreviewed entries).

Sub-pathway: (S)-dihydroorotate from bicarbonate
Step 2 of 3: aspartate carbamoyltransferase (EC 2.1.3.2); carbamoyl-phosphate synthase (glutamine-hydrolyzing) (EC 6.3.5.5); dihydroorotase (EC 3.5.2.3); carbamoyl-phosphate synthase (ammonia) (EC 6.3.4.16); glutaminase (EC 3.5.1.2). Genes: AMK59_4305 (A0A0T6B8V4)
  carbamoyl phosphate + L-aspartate = N-carbamoyl-L-aspartate + phosphate + H(+) [RHEA:20013]
  hydrogencarbonate + L-glutamine + 2 ATP + H2O = carbamoyl phosphate + L-glutamate + 2 ADP + phosphate + 2 H(+) [RHEA:18633]
  (S)-dihydroorotate + H2O = N-carbamoyl-L-aspartate + H(+) [RHEA:24296]
  hydrogencarbonate + NH4(+) + 2 ATP = carbamoyl phosphate + 2 ADP + phosphate + 2 H(+) [RHEA:18029]
  L-glutamine + H2O = L-glutamate + NH4(+) [RHEA:15889]

Sub-pathway: orotate from (S)-dihydroorotate (quinone route)
Step 1 of 1: dihydroorotate dehydrogenase (quinone) (EC 1.3.5.2). Genes: AMK59_7983 (A0A0T6AUM4)
  (S)-dihydroorotate + a quinone = orotate + a quinol [RHEA:30187]
